A KEGG organism pathway
Organism: Geodermatophilus obscurus (Prokaryotes > Bacteria > Actinomycetota > Geodermatophilus)
Projected from a reference pathway through KEGG orthologs, so not all of it need apply to this organism.

Reactions:
L-Tryptophan => L-Formylkynurenine. L-Tryptophan + Oxygen <=> L-Formylkynurenine (R00678, EC 1.13.11.11). Catalysed by tryptophan 2,3-dioxygenase: Gobs_2295.
3-Hydroxy-L-kynurenine => 3-Hydroxyanthranilate. 3-Hydroxy-L-kynurenine + H2O <=> 3-Hydroxyanthranilate + L-Alanine (R02668, EC 3.7.1.3). Catalysed by kynureninase: Gobs_1542.
5-Hydroxy-L-tryptophan => Serotonin. 5-Hydroxy-L-tryptophan <=> Serotonin + CO2 (R02701, EC 4.1.1.28). Catalysed by aromatic-L-amino-acid/L-tryptophan decarboxylase: Gobs_3209.
L-Tryptophan => Tryptamine. L-Tryptophan <=> Tryptamine + CO2 (R00685, EC 4.1.1.105, 4.1.1.28). Catalysed by aromatic-L-amino-acid/L-tryptophan decarboxylase: Gobs_3209.
3-Hydroxyanthranilate => Cinnavalininate. 2 3-Hydroxyanthranilate + 4 Oxygen <=> Cinnavalininate + 2 Superoxide + 2 Hydrogen peroxide + 2 H+ (R02670, EC 1.11.1.6). Catalysed by catalase: Gobs_2125.
Indole-3-acetaldehyde => Indole-3-acetate. Indole-3-acetaldehyde + NAD+ + H2O <=> Indole-3-acetate + NADH + H+ (R02678, EC 1.2.1.3). Catalysed by aldehyde dehydrogenase (NAD+): Gobs_4391.
(Indol-3-yl)acetamide => Indole-3-acetate. (Indol-3-yl)acetamide + H2O <=> Indole-3-acetate + Ammonia (R03096, EC 3.5.1.4). Catalysed by amidase: Gobs_0303, Gobs_1543, Gobs_2037, Gobs_2094, Gobs_4989.
3-Indoleacetonitrile => (Indol-3-yl)acetamide. (Indol-3-yl)acetamide <=> 3-Indoleacetonitrile + H2O (R04020, EC 4.2.1.84). Catalysed by nitrile hydratase subunit alpha: Gobs_2330.
L-Formylkynurenine => Formylanthranilate. L-Formylkynurenine + H2O <=> Formylanthranilate + L-Alanine (R03936, EC 3.7.1.3). Catalysed by kynureninase: Gobs_1542.
L-Kynurenine => Anthranilate. L-Kynurenine + H2O <=> Anthranilate + L-Alanine (R00987, EC 3.7.1.3). Catalysed by kynureninase: Gobs_1542.
2-Oxoadipate => Glutaryl-CoA. 2-Oxoadipate + CoA + NAD+ <=> Glutaryl-CoA + CO2 + NADH + H+ (R01933, EC 1.2.1.-). Catalysed by dihydrolipoyl dehydrogenase: Gobs_2965, Gobs_3360.
Glutaryl-CoA => Crotonoyl-CoA. Glutaryl-CoA + Electron-transferring flavoprotein <=> Crotonoyl-CoA + Reduced electron-transferring flavoprotein + CO2 (R02488, EC 1.3.8.6). Catalysed by glutaryl-CoA dehydrogenase: Gobs_1809, Gobs_2382.
Crotonoyl-CoA => (S)-3-Hydroxybutanoyl-CoA. (S)-3-Hydroxybutanoyl-CoA <=> Crotonoyl-CoA + H2O (R03026, EC 4.2.1.17). Catalysed by enoyl-CoA hydratase: Gobs_3773.
Acetoacetyl-CoA => Acetyl-CoA. 2 Acetyl-CoA <=> CoA + Acetoacetyl-CoA (R00238, EC 2.3.1.9). Catalysed by acetyl-CoA C-acetyltransferase: Gobs_0306, Gobs_0929, Gobs_3827, Gobs_4111.
5-Hydroxykynurenine => 5-Hydroxykynurenamine. 5-Hydroxykynurenamine + CO2 <=> 5-Hydroxykynurenine (R04909, EC 4.1.1.28). Catalysed by aromatic-L-amino-acid/L-tryptophan decarboxylase: Gobs_3209.
5-Hydroxyindoleacetaldehyde => 5-Hydroxyindoleacetate. 5-Hydroxyindoleacetaldehyde + NAD+ + H2O <=> 5-Hydroxyindoleacetate + H+ + NADH (R04903, EC 1.2.1.3). Catalysed by aldehyde dehydrogenase (NAD+): Gobs_4391.

Name of this pathway: Tryptophan metabolism - Geodermatophilus obscurus
KEGG pathway gob00380
Class: Metabolism > Amino acid metabolism
